Glycosylphosphatidylinositol (GPI)-anchor biosynthesis - Cryptococcus deneoformans JEC21
KEGG pathway cne00563
Organism: Cryptococcus deneoformans JEC21 (Eukaryotes > Fungi > Basidiomycetes > Tremellomycetes)
Projected from a reference pathway through KEGG orthologs, so not all of it need apply to this organism.
Class: Metabolism > Glycan biosynthesis and metabolism

Cell surface proteins can be attached to the cell membrane via the glycolipid structure called glycosylphosphatidylinositol (GPI) anchor. Hundreds of GPI-anchored proteins have been identified in many eukaryotes ranging from protozoa and fungi to mammals. All protein-linked GPI anchors share a common core structure, characterized by the substructure Man (a1-4) GlcN (a1-6) myo-inositol-1P-lipid. Biosynthesis of GPI anchors proceeds in three stages: (i) preassembly of a GPI precursor in the ER membrane, (ii) attachment of the GPI to the C-terminus of a newly synthesized protein in the lumen of the ER, and (iii) lipid remodeling and/or carbohydrate side-chain modifications in the ER and the Golgi. Defects of GPI anchor biosynthesis gene result in a genetic disorder, paroxysmal nocturnal hemoglobinuria.

GPI-anchor biosynthesis, core oligosaccharide (module M00065, partly present):
1) 1-Phosphatidyl-D-myo-inositol => (GlcNAc)1 (Ino-P)1. UDP-N-acetyl-D-glucosamine + 1-Phosphatidyl-D-myo-inositol <=> UDP + G00143 (R05916, EC 2.4.1.198). Catalysed by phosphatidylinositol N-acetylglucosaminyltransferase subunit A: CND02330; phosphatidylinositol N-acetylglucosaminyltransferase subunit C: CNH02210; phosphatidylinositol N-acetylglucosaminyltransferase subunit Q: CNH00800; phosphatidylinositol N-acetylglucosaminyltransferase subunit P: CND04980; dolichol phosphate-mannose biosynthesis regulatory protein: CNJ00150.
2) (GlcNAc)1 (Ino-P)1 => (GlcN)1 (Ino-P)1. G00143 + H2O <=> G00144 + Acetate (R05917, EC 3.5.1.89). Catalysed by N-acetylglucosaminylphosphatidylinositol deacetylase: CNC00580.
3) (GlcN)1 (Ino-P)1 => (GlcN)1 (Ino(acyl)-P)1. G00144 + Palmitoyl-CoA <=> G00145 + CoA (R05918, EC 2.3.-.-). Catalysed by glucosaminylphosphatidylinositol acyltransferase: CNI03250.
4) (GlcN)1 (Ino(acyl)-P)1 => (GlcN)1 (Ino(acyl)-P)1 (Man)1. Dolichyl phosphate D-mannose + G00145 <=> Dolichyl phosphate + G00146 (R05919, EC 2.4.1.-). Catalysed by GPI mannosyltransferase 1 subunit M: CNB03450.
5) (GlcN)1 (Ino(acyl)-P)1 (Man)1 <=> (GlcN)1 (Ino(acyl)-P)1 (Man)2. G00146 + Dolichyl phosphate D-mannose <=> G13128 + Dolichyl phosphate (R12350, EC 2.4.1.-). Catalysed by GPI mannosyltransferase 2: CNC04850.
6) (GlcN)1 (Ino(acyl)-P)1 (Man)2 <=> (GlcN)1 (Ino(acyl)-P)1 (Man)2 (EtN)1 (P)1. Reaction R12351. No gene is listed for this step.
7) (GlcN)1 (Ino(acyl)-P)1 (Man)2 (EtN)1 (P)1 => (GlcN)1 (Ino(acyl)-P)1 (Man)3 (EtN)1 (P)1. Dolichyl phosphate D-mannose + G00148 <=> Dolichyl phosphate + G00149 (R05922, EC 2.4.1.-). Catalysed by GPI mannosyltransferase 3: CNC05050.
8) (GlcN)1 (Ino(acyl)-P)1 (Man)3 (EtN)1 (P)1 => (GlcN)1 (Ino(acyl)-P)1 (Man)3 (EtN)2 (P)2. Phosphatidylethanolamine + G00149 <=> 1,2-Diacyl-sn-glycerol + G13044 (R08107, EC 2.7.-.-). Catalysed by GPI ethanolamine phosphate transferase 2/3 subunit F: CNE01940; GPI ethanolamine phosphate transferase 3 subunit O: CNH02580.
9) (GlcN)1 (Ino(acyl)-P)1 (Man)3 (EtN)2 (P)2 => (GlcN)1 (Ino(acyl)-P)1 (Man)3 (EtN)3 (P)3. Phosphatidylethanolamine + G13044 <=> 1,2-Diacyl-sn-glycerol + G13152 (R12702, EC 2.7.-.-). Catalysed by GPI ethanolamine phosphate transferase 2/3 subunit F: CNE01940.

GPI-anchor remodeling (module M00983, partly present):
1) C22970 => C22971. C22970 + H2O <=> C22971 + Hexadecanoic acid (R13398, EC 3.-.-.-). Catalysed by GPI inositol-deacylase: CNF03000.
2) C22971 => C22963. C22971 + H2O <=> C22963 + Ethanolamine phosphate (R13399, EC 3.1.-.-). Catalysed by ethanolamine phosphate phosphodiesterase: CNF03690.
3) C22963 => C22964. C22963 + H2O <=> C22964 + Unsaturated fatty acid (R13394, EC 3.1.1.-). Catalysed by post-GPI attachment to proteins factor 3: CNC00120.
4) C22964 => C22965. Reaction R13396. No gene is listed for this step.

Further reactions:
(GlcN)1 (Ino(acyl)-P)1 (Man)4 (EtN)1 (P)1 + Phosphatidylethanolamine => (GlcN)1 (Ino(acyl)-P)1 (Man)4 (EtN)2 (P)2. Phosphatidylethanolamine + G00140 <=> 1,2-Diacyl-sn-glycerol + G00141 (R05923, EC 2.7.-.-). Catalysed by GPI ethanolamine phosphate transferase 2/3 subunit F: CNE01940; GPI ethanolamine phosphate transferase 3 subunit O: CNH02580.
(GlcN)1 (Ino(acyl)-P)1 (Man)4 (EtN)2 (P)2 + Phosphatidylethanolamine => (GlcN)1 (Ino(acyl)-P)1 (Man)4 (EtN)3 (P)3. Phosphatidylethanolamine + G00141 <=> 1,2-Diacyl-sn-glycerol + G00151 (R05924, EC 2.7.-.-). Catalysed by GPI ethanolamine phosphate transferase 2/3 subunit F: CNE01940.
C22972 => Hexadecanoic acid + C22966. C22972 + H2O <=> C22966 + Hexadecanoic acid (R12687, EC 3.-.-.-). Catalysed by GPI inositol-deacylase: CNF03000.

Other genes on the map:
CNI00300: GPI-anchor transamidase, putative [K05289]
CNF03660: GPI-anchor transamidase, putative [K05290]
CNF02030: conserved hypothetical protein [K05291]
CNG01440: conserved hypothetical protein [K05292]
CNA03890: cell division cycle protein 91, putative [K05293]
